Organism: Mesorhizobium muleiense. Proteins placed by automatic annotation (unreviewed entries).

Sub-pathway: pyridoxine 5'-phosphate from D-erythrose 4-phosphate
Step 5 of 5: pyridoxine 5'-phosphate synthase (EC 2.6.99.2). Genes: pdxJ (SAMN05428953_107124, A0A1G8UX14)
  3-amino-2-oxopropyl phosphate + 1-deoxy-D-xylulose 5-phosphate = pyridoxine 5'-phosphate + phosphate + 2 H2O + H(+) [RHEA:15265]

Pathway: pyridoxine 5'-phosphate biosynthesis (cofactor biosynthesis) in Mesorhizobium muleiense.
